Pathway: Carbon fixation pathways in prokaryotes - Massilia violaceinigra
KEGG pathway mass00720
Organism: Massilia violaceinigra (Prokaryotes > Bacteria > Betaproteobacteria > Massilia)
Derived from the reference map by orthology, which does not show that the pathway is active here.
Only part of this genome's gene assignments is listed here.
Class: Metabolism > Energy metabolism

Reactions
- Acetyl-CoA => Malonyl-CoA. ATP + Acetyl-CoA + HCO3- <=> ADP + Orthophosphate + Malonyl-CoA (R00742, EC 6.4.1.2). Catalysed by acetyl-CoA carboxylase, biotin carboxylase subunit: accC (CR152_12420); acetyl-CoA carboxylase carboxyl transferase subunit alpha: CR152_27015; acetyl-CoA carboxylase carboxyl transferase subunit beta: CR152_02635, CR152_16350; acetyl-CoA carboxylase biotin carboxyl carrier protein: accB (CR152_12425).
- Succinate <=> Fumarate. Quinone + Succinate <=> Hydroquinone + Fumarate (R02164, EC 1.3.5.1). Catalysed by succinate dehydrogenase flavoprotein subunit: CR152_16910; succinate dehydrogenase iron-sulfur subunit: sdhB (CR152_16915); succinate dehydrogenase cytochrome b subunit: sdhC (CR152_16900); succinate dehydrogenase membrane anchor subunit: sdhD (CR152_16905).
- Fumarate <=> (S)-Malate. (S)-Malate <=> Fumarate + H2O (R01082, EC 4.2.1.2). Catalysed by fumarate hydratase, class I: CR152_09280; fumarate hydratase, class II: fumC (CR152_09925).
- Pyruvate => Phosphoenolpyruvate. ATP + Pyruvate + H2O <=> AMP + Phosphoenolpyruvate + Orthophosphate (R00199, EC 2.7.9.2). Catalysed by pyruvate, water dikinase: CR152_21275.
- Isocitrate => cis-Aconitate. Isocitrate <=> cis-Aconitate + H2O (R01900, EC 4.2.1.3). Catalysed by aconitate hydratase A / 2-methylisocitrate dehydratase: acnA (CR152_16875).
- cis-Aconitate => Citrate. Citrate <=> cis-Aconitate + H2O (R01325, EC 4.2.1.3). Catalysed by aconitate hydratase A / 2-methylisocitrate dehydratase: acnA.
- 5,10-Methylenetetrahydrofolate => 5-Methyltetrahydrofolate. 5-Methyltetrahydrofolate + NAD+ <=> 5,10-Methylenetetrahydrofolate + NADH + H+ (R07168, EC 1.5.1.54). Catalysed by methylenetetrahydrofolate reductase (NADH): metF (CR152_03510).
- Acetate => Acetyl-CoA. ATP + Acetate + CoA <=> AMP + Diphosphate + Acetyl-CoA (R00235, EC 6.2.1.1). Catalysed by acetyl-CoA synthetase: acs (CR152_09290).
